Organism: Mus musculus
Source: Rat Genome Database disease ontology annotations
Evidence codes: ISO sequence orthology

Genes annotated directly (1):
- Abcc6 (ATP-binding cassette, sub-family C member 6): ISO from ClinVar PMID:10811882

Further genes annotated to more specific terms (2):
- Kat6b (K(lysine) acetyltransferase 6B)
- Col4a1 (collagen, type IV, alpha 1)

Disease: Retinal Hemorrhage
Bleeding from the vessels of the retina.
Identifier: DOID:9000062
Synonyms: Retinal Hemorrhages
Parent terms: is a retinal disease; is a Eye Hemorrhage
Child terms with annotated genes: brain small vessel disease 1 (2); retinal arterial tortuosity (2)
